Pathway: Fatty acid degradation - Clinocottus analis (woolly sculpin)
KEGG pathway cana00071
Organism: Clinocottus analis (woolly sculpin) (Eukaryotes > Animals > Fishes > other Teleostei)
Projected from a reference pathway through KEGG orthologs, so not all of it need apply to this organism.
Class: Metabolism > Lipid metabolism

[beta-Oxidation (module M00087, complete in this genome)]
1. Palmitoyl-CoA => trans-Hexadec-2-enoyl-CoA. Palmitoyl-CoA + FAD <=> trans-Hexadec-2-enoyl-CoA + FADH2 (R01279, EC 1.3.3.6, 1.3.8.7, 1.3.8.8, 1.3.8.9). Catalysed by acyl-CoA oxidase: acox3 (137792149), acox1 (137795058); acyl-CoA dehydrogenase: acadm (137780741); long-chain-acyl-CoA dehydrogenase: acadl (137794142); very long chain acyl-CoA dehydrogenase: acadvl (137792323).
2. trans-Hexadec-2-enoyl-CoA <=> (S)-3-Hydroxyhexadecanoyl-CoA. (S)-3-Hydroxyhexadecanoyl-CoA <=> trans-Hexadec-2-enoyl-CoA + H2O (R04738, EC 4.2.1.17). Catalysed by enoyl-CoA hydratase: echs1 (137780302); enoyl-CoA hydratase / 3-hydroxyacyl-CoA dehydrogenase / 3,2-trans-enoyl-CoA isomerase: ehhadh (137782971); enoyl-CoA hydratase / long-chain 3-hydroxyacyl-CoA dehydrogenase: hadhab (137788081).
3. (S)-3-Hydroxyhexadecanoyl-CoA <=> 3-Oxopalmitoyl-CoA. (S)-3-Hydroxyhexadecanoyl-CoA + NAD+ <=> 3-Oxopalmitoyl-CoA + NADH + H+ (R04737, EC 1.1.1.211, 1.1.1.35). Catalysed by 3-hydroxyacyl-CoA dehydrogenase: hadh (137793026); enoyl-CoA hydratase / 3-hydroxyacyl-CoA dehydrogenase / 3,2-trans-enoyl-CoA isomerase: ehhadh; enoyl-CoA hydratase / long-chain 3-hydroxyacyl-CoA dehydrogenase: hadhab.
4. 3-Oxopalmitoyl-CoA <=> Tetradecanoyl-CoA + Acetyl-CoA. Tetradecanoyl-CoA + Acetyl-CoA <=> CoA + 3-Oxopalmitoyl-CoA (R03991, EC 2.3.1.16). Catalysed by acetyl-CoA acyltransferase 2: acaa2 (137779004); acetyl-CoA acyltransferase: hadhb (137785576); acetyl-CoA acyltransferase 1: acaa1 (137798740).
5. Tetradecanoyl-CoA => trans-Tetradec-2-enoyl-CoA. Tetradecanoyl-CoA + FAD <=> trans-Tetradec-2-enoyl-CoA + FADH2 (R03990, EC 1.3.3.6, 1.3.8.7, 1.3.8.8, 1.3.8.9). Catalysed by acyl-CoA oxidase: acox3, acox1; acyl-CoA dehydrogenase: acadm; long-chain-acyl-CoA dehydrogenase: acadl; very long chain acyl-CoA dehydrogenase: acadvl.
6. trans-Tetradec-2-enoyl-CoA <=> (S)-3-Hydroxytetradecanoyl-CoA. (S)-3-Hydroxytetradecanoyl-CoA <=> trans-Tetradec-2-enoyl-CoA + H2O (R04740, EC 4.2.1.17). Catalysed by enoyl-CoA hydratase: echs1; enoyl-CoA hydratase / 3-hydroxyacyl-CoA dehydrogenase / 3,2-trans-enoyl-CoA isomerase: ehhadh; enoyl-CoA hydratase / long-chain 3-hydroxyacyl-CoA dehydrogenase: hadhab.
7. (S)-3-Hydroxytetradecanoyl-CoA <=> 3-Oxotetradecanoyl-CoA. (S)-3-Hydroxytetradecanoyl-CoA + NAD+ <=> 3-Oxotetradecanoyl-CoA + NADH (R04739, EC 1.1.1.211, 1.1.1.35). Catalysed by 3-hydroxyacyl-CoA dehydrogenase: hadh; enoyl-CoA hydratase / 3-hydroxyacyl-CoA dehydrogenase / 3,2-trans-enoyl-CoA isomerase: ehhadh; enoyl-CoA hydratase / long-chain 3-hydroxyacyl-CoA dehydrogenase: hadhab.
8. 3-Oxotetradecanoyl-CoA <=> Lauroyl-CoA + Acetyl-CoA. Lauroyl-CoA + Acetyl-CoA <=> CoA + 3-Oxotetradecanoyl-CoA (R03858, EC 2.3.1.16). Catalysed by acetyl-CoA acyltransferase 2: acaa2; acetyl-CoA acyltransferase: hadhb; acetyl-CoA acyltransferase 1: acaa1.
9. Lauroyl-CoA => 2-trans-Dodecenoyl-CoA. Lauroyl-CoA + FAD <=> 2-trans-Dodecenoyl-CoA + FADH2 (R03857, EC 1.3.3.6, 1.3.8.7, 1.3.8.8). Catalysed by acyl-CoA oxidase: acox3, acox1; acyl-CoA dehydrogenase: acadm; long-chain-acyl-CoA dehydrogenase: acadl.
10. 2-trans-Dodecenoyl-CoA <=> (S)-3-Hydroxydodecanoyl-CoA. (S)-3-Hydroxydodecanoyl-CoA <=> 2-trans-Dodecenoyl-CoA + H2O (R04170, EC 4.2.1.17). Catalysed by enoyl-CoA hydratase: echs1; enoyl-CoA hydratase / 3-hydroxyacyl-CoA dehydrogenase / 3,2-trans-enoyl-CoA isomerase: ehhadh; enoyl-CoA hydratase / long-chain 3-hydroxyacyl-CoA dehydrogenase: hadhab.
11. (S)-3-Hydroxydodecanoyl-CoA <=> 3-Oxododecanoyl-CoA. (S)-3-Hydroxydodecanoyl-CoA + NAD+ <=> 3-Oxododecanoyl-CoA + NADH + H+ (R04741, EC 1.1.1.211, 1.1.1.35). Catalysed by 3-hydroxyacyl-CoA dehydrogenase: hadh; enoyl-CoA hydratase / 3-hydroxyacyl-CoA dehydrogenase / 3,2-trans-enoyl-CoA isomerase: ehhadh; enoyl-CoA hydratase / long-chain 3-hydroxyacyl-CoA dehydrogenase: hadhab.
12. 3-Oxododecanoyl-CoA <=> Decanoyl-CoA + Acetyl-CoA. Decanoyl-CoA + Acetyl-CoA <=> CoA + 3-Oxododecanoyl-CoA (R04742, EC 2.3.1.16). Catalysed by acetyl-CoA acyltransferase 2: acaa2; acetyl-CoA acyltransferase: hadhb; acetyl-CoA acyltransferase 1: acaa1.
13. Decanoyl-CoA => trans-Dec-2-enoyl-CoA. Decanoyl-CoA + FAD <=> trans-Dec-2-enoyl-CoA + FADH2 (R04754, EC 1.3.3.6, 1.3.8.7, 1.3.8.8). Catalysed by acyl-CoA oxidase: acox3, acox1; acyl-CoA dehydrogenase: acadm; long-chain-acyl-CoA dehydrogenase: acadl.
14. trans-Dec-2-enoyl-CoA <=> (S)-Hydroxydecanoyl-CoA. (S)-Hydroxydecanoyl-CoA <=> trans-Dec-2-enoyl-CoA + H2O (R04744, EC 4.2.1.17). Catalysed by enoyl-CoA hydratase: echs1; enoyl-CoA hydratase / 3-hydroxyacyl-CoA dehydrogenase / 3,2-trans-enoyl-CoA isomerase: ehhadh; enoyl-CoA hydratase / long-chain 3-hydroxyacyl-CoA dehydrogenase: hadhab.
15. (S)-Hydroxydecanoyl-CoA <=> 3-Oxodecanoyl-CoA. (S)-Hydroxydecanoyl-CoA + NAD+ <=> 3-Oxodecanoyl-CoA + NADH + H+ (R04743, EC 1.1.1.211, 1.1.1.35). Catalysed by 3-hydroxyacyl-CoA dehydrogenase: hadh; enoyl-CoA hydratase / 3-hydroxyacyl-CoA dehydrogenase / 3,2-trans-enoyl-CoA isomerase: ehhadh; enoyl-CoA hydratase / long-chain 3-hydroxyacyl-CoA dehydrogenase: hadhab.
16. 3-Oxodecanoyl-CoA <=> Octanoyl-CoA + Acetyl-CoA. Octanoyl-CoA + Acetyl-CoA <=> CoA + 3-Oxodecanoyl-CoA (R03778, EC 2.3.1.16). Catalysed by acetyl-CoA acyltransferase 2: acaa2; acetyl-CoA acyltransferase: hadhb; acetyl-CoA acyltransferase 1: acaa1.
17. Octanoyl-CoA => trans-Oct-2-enoyl-CoA. Octanoyl-CoA + FAD <=> trans-Oct-2-enoyl-CoA + FADH2 (R03777, EC 1.3.3.6, 1.3.8.7, 1.3.8.8). Catalysed by acyl-CoA oxidase: acox3, acox1; acyl-CoA dehydrogenase: acadm; long-chain-acyl-CoA dehydrogenase: acadl.
18. trans-Oct-2-enoyl-CoA <=> (S)-3-Hydroxyoctanoyl-CoA. (S)-3-Hydroxyoctanoyl-CoA <=> trans-Oct-2-enoyl-CoA + H2O (R04746, EC 4.2.1.17). Catalysed by enoyl-CoA hydratase: echs1; enoyl-CoA hydratase / 3-hydroxyacyl-CoA dehydrogenase / 3,2-trans-enoyl-CoA isomerase: ehhadh; enoyl-CoA hydratase / long-chain 3-hydroxyacyl-CoA dehydrogenase: hadhab.
19. (S)-3-Hydroxyoctanoyl-CoA <=> 3-Oxooctanoyl-CoA. (S)-3-Hydroxyoctanoyl-CoA + NAD+ <=> 3-Oxooctanoyl-CoA + NADH + H+ (R04745, EC 1.1.1.211, 1.1.1.35). Catalysed by 3-hydroxyacyl-CoA dehydrogenase: hadh; enoyl-CoA hydratase / 3-hydroxyacyl-CoA dehydrogenase / 3,2-trans-enoyl-CoA isomerase: ehhadh; enoyl-CoA hydratase / long-chain 3-hydroxyacyl-CoA dehydrogenase: hadhab.
20. 3-Oxooctanoyl-CoA <=> Hexanoyl-CoA + Acetyl-CoA. Hexanoyl-CoA + Acetyl-CoA <=> CoA + 3-Oxooctanoyl-CoA (R04747, EC 2.3.1.16). Catalysed by acetyl-CoA acyltransferase 2: acaa2; acetyl-CoA acyltransferase: hadhb; acetyl-CoA acyltransferase 1: acaa1.
21. Hexanoyl-CoA => trans-Hex-2-enoyl-CoA. Hexanoyl-CoA + FAD <=> trans-Hex-2-enoyl-CoA + FADH2 (R04751, EC 1.3.3.6, 1.3.8.1, 1.3.8.5, 1.3.8.7, 1.3.8.8). Catalysed by acyl-CoA oxidase: acox3, acox1; butyryl-CoA dehydrogenase: acads (137783896); acyl-CoA dehydrogenase: acadm; long-chain-acyl-CoA dehydrogenase: acadl; short-chain 2-methylacyl-CoA dehydrogenase: acadsb (137789642).
22. trans-Hex-2-enoyl-CoA <=> (S)-Hydroxyhexanoyl-CoA. (S)-Hydroxyhexanoyl-CoA <=> trans-Hex-2-enoyl-CoA + H2O (R04749, EC 4.2.1.17). Catalysed by enoyl-CoA hydratase: echs1; enoyl-CoA hydratase / 3-hydroxyacyl-CoA dehydrogenase / 3,2-trans-enoyl-CoA isomerase: ehhadh; enoyl-CoA hydratase / long-chain 3-hydroxyacyl-CoA dehydrogenase: hadhab.
23. (S)-Hydroxyhexanoyl-CoA <=> 3-Oxohexanoyl-CoA. (S)-Hydroxyhexanoyl-CoA + NAD+ <=> 3-Oxohexanoyl-CoA + NADH + H+ (R04748, EC 1.1.1.211, 1.1.1.35). Catalysed by 3-hydroxyacyl-CoA dehydrogenase: hadh; enoyl-CoA hydratase / 3-hydroxyacyl-CoA dehydrogenase / 3,2-trans-enoyl-CoA isomerase: ehhadh; enoyl-CoA hydratase / long-chain 3-hydroxyacyl-CoA dehydrogenase: hadhab.
24. 3-Oxohexanoyl-CoA <=> Butanoyl-CoA + Acetyl-CoA. Acetyl-CoA + Butanoyl-CoA <=> CoA + 3-Oxohexanoyl-CoA (R01177, EC 2.3.1.16, 2.3.1.9). Catalysed by acetyl-CoA C-acetyltransferase: acat2 (137785706), acat1 (137803105); acetyl-CoA acyltransferase 2: acaa2; acetyl-CoA acyltransferase: hadhb; acetyl-CoA acyltransferase 1: acaa1.
25. Butanoyl-CoA => Crotonoyl-CoA. Butanoyl-CoA + FAD <=> FADH2 + Crotonoyl-CoA (R01175, EC 1.3.3.6, 1.3.8.1, 1.3.8.7). Catalysed by acyl-CoA oxidase: acox3, acox1; butyryl-CoA dehydrogenase: acads; acyl-CoA dehydrogenase: acadm; short-chain 2-methylacyl-CoA dehydrogenase: acadsb.
26. Crotonoyl-CoA <=> (S)-3-Hydroxybutanoyl-CoA. (S)-3-Hydroxybutanoyl-CoA <=> Crotonoyl-CoA + H2O (R03026, EC 4.2.1.17). Catalysed by enoyl-CoA hydratase: echs1; enoyl-CoA hydratase / 3-hydroxyacyl-CoA dehydrogenase / 3,2-trans-enoyl-CoA isomerase: ehhadh; enoyl-CoA hydratase / long-chain 3-hydroxyacyl-CoA dehydrogenase: hadhab.
27. (S)-3-Hydroxybutanoyl-CoA <=> Acetoacetyl-CoA. (S)-3-Hydroxybutanoyl-CoA + NAD+ <=> Acetoacetyl-CoA + NADH + H+ (R01975, EC 1.1.1.35). Catalysed by 3-hydroxyacyl-CoA dehydrogenase: hadh; enoyl-CoA hydratase / 3-hydroxyacyl-CoA dehydrogenase / 3,2-trans-enoyl-CoA isomerase: ehhadh.
28. Acetoacetyl-CoA <=> Acetyl-CoA. 2 Acetyl-CoA <=> CoA + Acetoacetyl-CoA (R00238, EC 2.3.1.16, 2.3.1.9). Catalysed by acetyl-CoA C-acetyltransferase: acat2, acat1; acetyl-CoA acyltransferase 2: acaa2; acetyl-CoA acyltransferase: hadhb; acetyl-CoA acyltransferase 1: acaa1.

[Further reactions]
Hexadecanoic acid <=> Palmitoyl-CoA. ATP + Hexadecanoic acid + CoA <=> AMP + Palmitoyl-CoA + Diphosphate (R01280, EC 6.2.1.3). Catalysed by long-chain-fatty-acid---CoA ligase: acsl3b (137782164), 137788720, acsl5 (137789895), acsl4a (137789929), acsl3a (137790376), acsl1a (137792936), acsl6 (137802178), acsl2 (137804963); long-chain-fatty-acid---CoA ligase: acsbg2 (137793696).
L-Palmitoylcarnitine => Palmitoyl-CoA. Palmitoyl-CoA + L-Carnitine <=> CoA + L-Palmitoylcarnitine (R01923, EC 2.3.1.21). Catalysed by carnitine O-palmitoyltransferase 1, liver isoform: cpt1a2b (137786259), 137789226, cpt1b (137803721), cpt1ab (137804071); carnitine O-palmitoyltransferase 2: 137798884.
Glutaryl-CoA => Crotonoyl-CoA. Glutaryl-CoA + FAD <=> FADH2 + Crotonoyl-CoA + CO2 (R02487, EC 1.3.8.6). Catalysed by glutaryl-CoA dehydrogenase: 137786782, gcdha (137793246).
cis,cis-3,6-Dodecadienoyl-CoA <=> trans,cis-Lauro-2,6-dienoyl-CoA (R04756, EC 5.3.3.8). Catalysed by enoyl-CoA hydratase / 3-hydroxyacyl-CoA dehydrogenase / 3,2-trans-enoyl-CoA isomerase: ehhadh; Delta3-Delta2-enoyl-CoA isomerase: eci1 (137786718).
Primary alcohol <=> Aldehyde. Primary alcohol + NAD+ <=> Aldehyde + NADH + H+ (R00623, EC 1.1.1.1). Catalysed by S-(hydroxymethyl)glutathione dehydrogenase / alcohol dehydrogenase: 137787484, 137787534, 137787536, 137787545, 137788563, 137795929.
Aldehyde <=> Fatty acid. Aldehyde + NAD+ + H2O <=> Fatty acid + NADH + H+ (R00631, EC 1.2.1.3). Catalysed by aldehyde dehydrogenase (NAD+): 137781087, aldh16a1 (137786205), 137790385, 137790646, aldh3a2b (137803011); aldehyde dehydrogenase family 9 member A1: aldh9a1b (137779597), aldh9a1a.1 (137793710); aldehyde dehydrogenase family 7 member A1: aldh7a1 (137794545).
Fatty acid => omega-Hydroxy fatty acid. Fatty acid + Oxygen + [Reduced NADPH---hemoprotein reductase] <=> omega-Hydroxy fatty acid + [Oxidized NADPH---hemoprotein reductase] + H2O (R01348, EC 1.14.14.80). Catalysed by long-chain fatty acid omega-monooxygenase: cyp2u1 (137792851).

[Modules complete in this genome]
beta-Oxidation, acyl-CoA synthesis (M00086)
beta-Oxidation (M00087)
